Organism: Caulobacter vibrioides CB15. Proteins placed by automatic annotation (unreviewed entries).

Sub-pathway: 2-amino-4-hydroxy-6-hydroxymethyl-7,8-dihydropteridine diphosphate from 7,8-dihydroneopterin triphosphate
Step 3 of 4: dihydroneopterin aldolase (EC 4.1.2.25). Genes: CC_0416 (Q9AB18)
  7,8-dihydroneopterin = 6-hydroxymethyl-7,8-dihydropterin + glycolaldehyde [RHEA:10540]

Sub-pathway: 7,8-dihydrofolate from 2-amino-4-hydroxy-6-hydroxymethyl-7,8-dihydropteridine diphosphate and 4-aminobenzoate
Step 1 of 2: dihydropteroate synthase (EC 2.5.1.15). Genes: CC_3224 (Q9A3I0)
  (7,8-dihydropterin-6-yl)methyl diphosphate + 4-aminobenzoate = 7,8-dihydropteroate + diphosphate [RHEA:19949]
Step 2 of 2: tetrahydrofolate synthase (EC 6.3.2.17); dihydrofolate synthase (EC 6.3.2.12). Genes: CC_3541 (Q9A2L6)
  (6S)-5,6,7,8-tetrahydrofolyl-(gamma-L-Glu)(n) + L-glutamate + ATP = (6S)-5,6,7,8-tetrahydrofolyl-(gamma-L-Glu)(n+1) + ADP + phosphate + H(+) [RHEA:10580]
  7,8-dihydropteroate + L-glutamate + ATP = 7,8-dihydrofolate + ADP + phosphate + H(+) [RHEA:23584]
  (6R)-5,10-methylenetetrahydrofolyl-(gamma-L-Glu)(n) + L-glutamate + ATP = (6R)-5,10-methylenetetrahydrofolyl-(gamma-L-Glu)(n+1) + ADP + phosphate + H(+) [RHEA:51912]
  10-formyltetrahydrofolyl-(gamma-L-Glu)(n) + L-glutamate + ATP = 10-formyltetrahydrofolyl-(gamma-L-Glu)(n+1) + ADP + phosphate + H(+) [RHEA:51904]

Sub-pathway: 5,6,7,8-tetrahydrofolate from 7,8-dihydrofolate
Step 1 of 1: dihydrofolate reductase (EC 1.5.1.3). Genes: CC_2126 (Q9A6G8)
  (6S)-5,6,7,8-tetrahydrofolate + NADP(+) = 7,8-dihydrofolate + NADPH + H(+) [RHEA:15009]

Not placed at a step:
Other members. Genes: CC_1551 (Q9A813)

Pathway: tetrahydrofolate biosynthesis (cofactor biosynthesis) in Caulobacter vibrioides CB15.
